Galactose metabolism in Chryseobacterium manosquense

Class: Carbohydrate metabolism. Proteins placed by automatic annotation (unreviewed entries).

Member: UDP-glucose 4-epimerase (EC 5.1.3.2). Genes: galE (H0S70_06565, A0A7H1E047)
  UDP-alpha-D-glucose = UDP-alpha-D-galactose [RHEA:22168]
